EMBL GEMs Treponema porcinum ATCC BAA 908: genome-scale metabolic model of Treponema porcinum ATCC BAA 908
Built automatically with CarveMe from the RefSeq genome (Machado et al. 2018, PMID 30192979).

The model has 1082 reactions, 851 metabolites and 410 genes. Metabolites by compartment: cytosol 626, periplasm 124, extracellular space 101.
The model file names no subsystems; reactions are grouped by the subsystem or pathway that their identifiers have in BiGG, VMH, KEGG or MetaCyc, so a group may be only a fragment of its pathway.

Subsystems (reactions, genes):
- Cell Envelope Biosynthesis: 108, 31
- Exchange and demand reactions: 101, 0
- Glycerophospholipid metabolism: 90, 8
- Nucleotide Salvage Pathway: 79, 38
- Cofactor and Prosthetic Group Biosynthesis: 78, 55
- Transport, Inner Membrane: 70, 9
- Alternate Carbon Metabolism: 46, 41
- Transport, Outer Membrane Porin: 45, 1
- Transport: 44, 46
- Membrane Lipid Metabolism: 27, 7
- Murein Recycling: 22, 11
- Transport, extracellular: 22, 7
- Purine and Pyrimidine Biosynthesis: 20, 20
- Inorganic Ion Transport and Metabolism: 20, 6
- Tyrosine, Tryptophan, and Phenylalanine Metabolism: 19, 15
- Glycolysis / Gluconeogenesis: 19, 17
- Arginine and proline metabolism: 17, 15
- Valine, leucine, and isoleucine metabolism: 15, 11
- Lipopolysaccharide Biosynthesis / Recycling: 15, 2
- Folate Metabolism: 14, 7
- Methionine Metabolism: 12, 8
- Histidine metabolism: 12, 10
- Cysteine Metabolism: 11, 8
- Murein Biosynthesis: 11, 4
- Amino Acid Metabolism: 8, 6
- Pyruvate metabolism: 8, 8
- Citric Acid Cycle: 8, 5
- Threonine and Lysine Metabolism: 8, 6
- Pentose phosphate pathway: 8, 6
- Alanine and Aspartate Metabolism: 7, 9
- Reactions with no subsystem: 7, 5
- Amino acids and related molecules: 5, 3
- Fatty Acid Metabolism: 5, 0
- Energy Metabolism: 5, 4
- Glycine and Serine Metabolism: 5, 7
- Glutamate metabolism: 5, 5
- Vitamins and Cofactor Biosynthesis: 5, 3
- Polyprenyl Metabolism: 4, 1
- Riboflavin metabolism: 3, 3
- Lysine biosynthesis: 3, 1
- Starch metabolism: 3, 2
- Transport, Outer Membrane: 3, 1
- Pyrimidine metabolism: 3, 3
- Fatty acid activation: 3, 2
- Galactose metabolism: 3, 0
- Anaplerotic Reactions: 3, 4
- Carbohydrates and related molecules: 2, 1
- Nucleotide Metabolism: 2, 2
- Thiamine metabolism: 2, 1
- ATP-driven transport: 2, 8
- Aromatic Compound degradation: 2, 0
- Aromatic Compounds Degradation, Toluene Pathway: 2, 0
- Folate biosynthesis: 2, 0
- Fructose and mannose metabolism: 2, 1
- Methylglyoxal Metabolism: 2, 1
- NAD Metabolism: 2, 2
- Biomass and maintenance functions: 2, 3
- Respiration: 2, 1
- Oxidative Phosphorylation: 2, 1
- Urea cycle and metabolism of amino groups: 1, 0
- Aminosugars metabolism: 1, 0
- Vitamins & Cofactor Biosynthesis: 1, 1
- Propanoate metabolism: 1, 1
- Nucleotides: 1, 1
- IMP Biosynthesis: 1, 1
- Glycerolipid metabolism: 1, 1
- Urea cycle/amino group metabolism: 1, 1
- Coenzymes and prosthetic groups: 1, 1
- Secondary transporters: 1, 0
- Fatty Acid Degradation: 1, 1
- Glycogen Metabolism: 1, 1
- Calvin cycle/Pentose phosphate pathway: 1, 0
- Butanoate metabolism: 1, 0
- Starch and sucrose metabolism: 1, 1
- Photosynthesis: 1, 1
- Nicotinate and nicotinamide metabolism: 1, 1
- Purine metabolism: 1, 1
- Nitrogen metabolism: 1, 0
- Central Metabolism: 1, 1
- CoA Biosynthesis: 1, 1
- Oxidoreduction of electron transfer metabolites: 1, 0
- SUC transport: 1, 0
- Lipopolysaccharide biosynthesis: 1, 1
- Tryptophan metabolism: 1, 2
- Sulfur metabolism: 1, 0
- UREA CYCLE: 1, 0

Biomass reaction Biomass reaction: 0.000215957 10-Formyltetrahydrofolate + 0.497466 L-Alanine + 0.000215957 S-Adenosyl-L-methionine + 0.286451 L-Arginine + 0.233442 L-Asparagine + 0.233442 L-Aspartate + 52.4155 ATP + 0.00504062 Calcium + 0.00504062 Chloride + 0.000557809 Coenzyme A + 9.68419e-05 Co2+ + 0.129292 CTP + 0.000686609 Cu2+ + 0.0886878 L-Cysteine + 0.0253397 DATP + 0.0261638 DCTP + 0.0261638 DGTP + 0.0253397 DTTP + 0.000215957 Flavin adenine dinucleotide oxidized + 0.00650293 Fe2+ + 0.00756142 Fe3+ + 0.254849 L-Glutamine + 0.254849 L-Glutamate + 0.59329 Glycine + 0.208303 GTP + 47.0666 H2O + 0.0917461 L-Histidine + 0.281354 L-Isoleucine + 0.189029 Potassium + 0.436303 L-Leucine + 0.332324 L-Lysine + 0.148832 L-Methionine + 0.00840103 Magnesium + 0.000215957 5,10-Methylenetetrahydrofolate + 0.000669178 Mn2+ + 9.68419e-05 Menaquinol 8 + 0.00177318 Nicotinamide adenine dinucleotide + 0.000432883 Nicotinamide adenine dinucleotide phosphate + 0.179414 L-Phenylalanine + 0.214074 L-Proline + 0.000215957 Pyridoxal 5'-phosphate + 0.000215957 Riboflavin + 0.208977 L-Serine + 0.004201 Sulfate + 0.000215957 5,6,7,8-Tetrahydrofolate + 0.000215957 Thiamine diphosphate + 0.245675 L-Threonine + 0.0550478 L-Tryptophan + 0.133541 L-Tyrosine + 0.0968419 Undecaprenyl-diphospho-N-acetylmuramoyl-(N-acetylglucosamine)-L-ala-D-glu-meso-2,6-diaminopimeloyl-D-ala-D-ala + 0.139553 UTP + 0.409798 L-Valine + 0.000330231 Zinc => 52.2462 ADP + 52.2462 H+ + 52.242 Phosphate + 0.749462 Diphosphate